MapMan bin: Cell cycle organisation > mitosis and meiosis > meiotic recombination > meiotic double strand break initiation > accessory protein (PRD3/PAIR1)
Species: Ananas comosus
Database: MapMan bin assignment (PLAZA 5.0)
Identifier: 13.3.5.2.4
Parent bin: Cell cycle organisation > mitosis and meiosis > meiotic recombination > meiotic double strand break initiation

Genes assigned to this bin (1):
- Aco011758
